Fatty acid oxidation in Fusobacterium perfoetens ATCC 29250
Subsystem of AGORA2 Fusobacterium perfoetens ATCC 29250, a genome-scale metabolic model of Fusobacterium perfoetens ATCC 29250, version 2.01. It holds 8 reactions and 4 genes.

1. acetyl-CoA C-acyltransferase (butanoyl-CoA) (r) (ACACT2r), EC 2.3.1.16
   Acetyl-CoA + Butanoyl-CoA <=> 3-Oxohexanoyl-CoA + Coenzyme A  (cytosol)
   Genes: T364_RS0105675 or T364_RS0105675

2. acetyl-CoA C-acyltransferase (hexanoyl-CoA) (r) (ACACT3r), EC 2.3.1.16
   Acetyl-CoA + Hexanoyl-CoA (n-C6:0CoA) <=> 3-Oxooctanoyl-CoA + Coenzyme A  (cytosol)
   Genes: T364_RS0105675

3. acetyl-CoA C-acyltransferase (octanoyl-CoA) (r) (ACACT4r), EC 2.3.1.16
   Acetyl-CoA + Octanoyl-CoA (n-C8:0CoA) <=> 3-Oxodecanoyl-CoA + Coenzyme A  (cytosol)
   Genes: T364_RS0105675

4. acetyl-CoA C-acyltransferase (decanoyl-CoA) (r) (ACACT5r), EC 2.3.1.16
   Acetyl-CoA + Decanoyl-CoA (n-C10:0CoA) <=> 3-Oxododecanoyl-CoA + Coenzyme A  (cytosol)
   Genes: T364_RS0105675

5. acetyl-CoA C-acyltransferase (dodecanoyl-CoA) (r) (ACACT6r), EC 2.3.1.16
   Acetyl-CoA + Dodecanoyl-CoA (n-C12:0CoA) <=> 3-Oxotetradecanoyl-CoA + Coenzyme A  (cytosol)
   Genes: T364_RS0105675

6. acetyl-CoA C-acyltransferase (tetradecanoyl-CoA) (r) (ACACT7r), EC 2.3.1.16
   Acetyl-CoA + Tetradecanoyl-CoA (n-C14:0CoA) <=> 3-oxopalmitoyl-CoA(4-) + Coenzyme A  (cytosol)
   Genes: T364_RS0105675

7. Acetyl Coenzyme A Acp Transacylase (ACOATA), EC 2.3.1.38
   acyl carrier protein + Acetyl-CoA <=> Acetyl-ACP + Coenzyme A  (cytosol)
   Genes: T364_RS0106000 and fabF

8. Malonyl Coenzyme A-Acp Transacylase (MCOATA), EC 2.3.1.85
   acyl carrier protein + Malonyl-CoA <=> Coenzyme A + Malonyl-[acyl-carrier protein]  (cytosol)
   Genes: fabD